Lipoprotein biosynthesis (signal peptide cleavage) in Desulfoscipio geothermicus DSM 3669

Class: Protein modification. Proteins placed by automatic annotation (unreviewed entries).

Other members. Genes: lspA (SAMN05660706_12748, A0A1I6E789)
